Organism: Dioscorea dumetorum
Source: MapMan bin assignment (PLAZA 5.0)

Regulatory protein (1):
DDU506G0179

Lignin polymerization scaffold protein (2):
DDU879G0315 DDU892G0007

MapMan bin: Cell wall organisation > Casparian strip formation
Identifier: 21.10
Parent bin: Cell wall organisation
Child terms with annotated genes: Cell wall organisation > Casparian strip formation > regulatory protein (MYB36) (1); Cell wall organisation > Casparian strip formation > lignin polymerization scaffold protein (CASP) (2)
